MapMan bin: Protein homeostasis > ubiquitin-proteasome system > ubiquitin-fold protein deconjugation > RUB deconjugation > COP9 signalosome complex > component CSN1
Species: Punica granatum
Database: MapMan bin assignment (PLAZA 5.0)
Identifier: 19.2.3.3.1.1
Parent bin: Protein homeostasis > ubiquitin-proteasome system > ubiquitin-fold protein deconjugation > RUB deconjugation > COP9 signalosome complex

Genes assigned to this bin (1):
- PGR042G2189
